7,8-dihydroneopterin triphosphate biosynthesis in Limimaricola hongkongensis DSM 17492

Class: Cofactor biosynthesis. Proteins placed by automatic annotation (unreviewed entries).

Sub-pathway: 7,8-dihydroneopterin triphosphate from GTP
Step 1 of 1: GTP cyclohydrolase I (EC 3.5.4.16). Genes: folE2 (Lokhon_02712, A0A017H9C7)
  GTP + H2O = 7,8-dihydroneopterin 3'-triphosphate + formate + H(+) [RHEA:17473]
